Organism: Bacillus thermotolerans. Proteins placed by automatic annotation (unreviewed entries).

Member: preQ1 synthase (EC 1.7.1.13). Genes: queF (QY95_01774, A0A0F5HV10)
  7-aminomethyl-7-carbaguanine + 2 NADP(+) = 7-cyano-7-carbaguanine + 2 NADPH + 3 H(+) [RHEA:13409]
Member: tRNA-guanosine(34) preQ1 transglycosylase (EC 2.4.2.29). Genes: tgt (QY95_01680, A0A0F5HMN3)
  7-aminomethyl-7-carbaguanine + guanosine(34) in tRNA = 7-aminomethyl-7-carbaguanosine(34) in tRNA + guanine [RHEA:24104]
Member: S-adenosylmethionine:tRNA ribosyltransferase-isomerase (EC 2.4.99.17). Genes: queA (QY95_01679, A0A0F5ICW8)
  7-aminomethyl-7-carbaguanosine(34) in tRNA + S-adenosyl-L-methionine = epoxyqueuosine(34) in tRNA + adenine + L-methionine + 2 H(+) [RHEA:32155]
Member: epoxyqueuosine reductase (EC 1.17.99.6). Genes: queG (QY95_01493, A0A0F5I4U0)
  epoxyqueuosine(34) in tRNA + AH2 = queuosine(34) in tRNA + A + H2O [RHEA:32159]

Pathway: tRNA-queuosine biosynthesis (trna modification) in Bacillus thermotolerans.
